LPS lipid A biosynthesis in Flavobacterium cerinum

Class: Bacterial outer membrane biogenesis. Proteins placed by automatic annotation (unreviewed entries).

Member: UDP-3-O-(3-hydroxymyristoyl)glucosamine N-acyltransferase (EC 2.3.1.191). Genes: lpxD (EPI11_05890, A0A3S3Q9S1), lpxD (EPI11_08670, A0A3S3QD49)
  a UDP-3-O-[(3R)-3-hydroxyacyl]-alpha-D-glucosamine + a (3R)-hydroxyacyl-[ACP] = a UDP-2-N,3-O-bis[(3R)-3-hydroxyacyl]-alpha-D-glucosamine + holo-[ACP] + H(+) [RHEA:53836]
